Inositol phosphate metabolism in Lachancea fermentati (part 2 of 2)
Subsystem of ecModel_batch_curated (Yeast-Species-GEMs, ec_Lachancea_fermentati_GEM), a genome-scale metabolic model of Lachancea fermentati. It holds 198 reactions and 19 genes.

- 1-phosphatidyl-1D-myo-inositol 4,5-bisphosphate (1-18:0, 2-18:1) + H2O => 1-phosphatidyl-1D-myo-inositol 4-phosphate (1-18:0, 2-18:1) + phosphate in the cell envelope. PI 4,5-P2 phosphatase (1-18:0, 2-18:1), cell envelope (EC 3.1.3.-, 3.1.3.36), encoded by A0A1G4MHU3_LACFM or A0A1G4MFB9_LACFM.
- 1-phosphatidyl-1D-myo-inositol 4-phosphate (1-18:0, 2-18:1) + H2O => 1-phosphatidyl-1D-myo-inositol (1-18:0, 2-18:1) + phosphate in the cell envelope. PI 4-P phosphatase (1-18:0, 2-18:1), cell envelope (EC 3.1.3.-, 3.1.3.36), encoded by A0A1G4MHU3_LACFM or A0A1G4MFB9_LACFM.
- H2O + 1-phosphatidyl-1D-myo-inositol 3,5-bisphosphate (1-18:1, 2-18:1) => phosphate + 1-phosphatidyl-1D-myo-inositol 3-phosphate (1-18:1, 2-18:1) in the cell envelope. PI 3,5-P2 phosphatase (1-18:1, 2-18:1), cell envelope (EC 3.1.3.-, 3.1.3.36), encoded by A0A1G4MHU3_LACFM or A0A1G4MFB9_LACFM.
- H2O + 1-phosphatidyl-1D-myo-inositol 3-phosphate (1-18:1, 2-18:1) => 1-phosphatidyl-1D-myo-inositol (1-18:1, 2-18:1) + phosphate in the cell envelope. PI 3-P phosphatase (1-18:1, 2-18:1), cell envelope (EC 3.1.3.-, 3.1.3.36), encoded by A0A1G4MHU3_LACFM or A0A1G4MFB9_LACFM.
- ATP + 1-phosphatidyl-1D-myo-inositol (1-18:1, 2-18:1) => H+ + ADP + 1-phosphatidyl-1D-myo-inositol 4-phosphate (1-18:1, 2-18:1) in the cell envelope. phosphatidylinositol 4-kinase (1-18:1, 2-18:1), cell envelope (EC 2.7.1.67), encoded by A0A1G4MAF9_LACFM or A0A1G4MAR7_LACFM.
- ATP + 1-phosphatidyl-1D-myo-inositol 4-phosphate (1-18:1, 2-18:1) => H+ + ADP + 1-phosphatidyl-1D-myo-inositol 4,5-bisphosphate (1-18:1, 2-18:1) in the cell envelope. PI 4-P 5-kinase (1-18:1, 2-18:1), cell envelope (EC 2.7.1.68), encoded by A0A1G4MJP6_LACFM.
- 1-phosphatidyl-1D-myo-inositol 4,5-bisphosphate (1-18:1, 2-18:1) + H2O => 1-phosphatidyl-1D-myo-inositol 4-phosphate (1-18:1, 2-18:1) + phosphate in the cell envelope. PI 4,5-P2 phosphatase (1-18:1, 2-18:1), cell envelope (EC 3.1.3.-, 3.1.3.36), encoded by A0A1G4MHU3_LACFM or A0A1G4MFB9_LACFM.
- 1-phosphatidyl-1D-myo-inositol 4-phosphate (1-18:1, 2-18:1) + H2O => 1-phosphatidyl-1D-myo-inositol (1-18:1, 2-18:1) + phosphate in the cell envelope. PI 4-P phosphatase (1-18:1, 2-18:1), cell envelope (EC 3.1.3.-, 3.1.3.36), encoded by A0A1G4MHU3_LACFM or A0A1G4MFB9_LACFM.
- H2O + 1-phosphatidyl-1D-myo-inositol 3,5-bisphosphate (1-16:0, 2-16:1) => phosphate + 1-phosphatidyl-1D-myo-inositol 3-phosphate (1-16:0, 2-16:1) in the cytoplasm. PI 3,5-P2 phosphatase (1-16:0, 2-16:1), cytoplasm (EC 3.1.3.-, 3.1.3.36), encoded by A0A1G4MHU3_LACFM or A0A1G4MFB9_LACFM.
- H2O + 1-phosphatidyl-1D-myo-inositol 3-phosphate (1-16:0, 2-16:1) => phosphate + 1-phosphatidyl-1D-myo-inositol (1-16:0, 2-16:1) in the cytoplasm. PI 3-P phosphatase (1-16:0, 2-16:1), cytoplasm (EC 3.1.3.-, 3.1.3.36, 3.1.3.64), encoded by A0A1G4MHU3_LACFM or A0A1G4MIP0_LACFM or A0A1G4MFB9_LACFM.
- H2O + 1-phosphatidyl-1D-myo-inositol 3,5-bisphosphate (1-16:1, 2-16:1) => phosphate + 1-phosphatidyl-1D-myo-inositol 3-phosphate (1-16:1, 2-16:1) in the cytoplasm. PI 3,5-P2 phosphatase (1-16:1, 2-16:1), cytoplasm (EC 3.1.3.-, 3.1.3.36), encoded by A0A1G4MHU3_LACFM or A0A1G4MFB9_LACFM.
- H2O + 1-phosphatidyl-1D-myo-inositol 3-phosphate (1-16:1, 2-16:1) => phosphate + 1-phosphatidyl-1D-myo-inositol (1-16:1, 2-16:1) in the cytoplasm. PI 3-P phosphatase (1-16:1, 2-16:1), cytoplasm (EC 3.1.3.-, 3.1.3.36, 3.1.3.64), encoded by A0A1G4MHU3_LACFM or A0A1G4MIP0_LACFM or A0A1G4MFB9_LACFM.
- H2O + 1-phosphatidyl-1D-myo-inositol 3,5-bisphosphate (1-18:0, 2-16:1) => phosphate + 1-phosphatidyl-1D-myo-inositol 3-phosphate (1-18:0, 2-16:1) in the cytoplasm. PI 3,5-P2 phosphatase (1-18:0, 2-16:1), cytoplasm (EC 3.1.3.-, 3.1.3.36), encoded by A0A1G4MHU3_LACFM or A0A1G4MFB9_LACFM.
- H2O + 1-phosphatidyl-1D-myo-inositol 3-phosphate (1-18:0, 2-16:1) => phosphate + 1-phosphatidyl-1D-myo-inositol (1-18:0, 2-16:1) in the cytoplasm. PI 3-P phosphatase (1-18:0, 2-16:1), cytoplasm (EC 3.1.3.-, 3.1.3.36, 3.1.3.64), encoded by A0A1G4MHU3_LACFM or A0A1G4MIP0_LACFM or A0A1G4MFB9_LACFM.
- H2O + 1-phosphatidyl-1D-myo-inositol 3,5-bisphosphate (1-18:1, 2-16:1) => phosphate + 1-phosphatidyl-1D-myo-inositol 3-phosphate (1-18:1, 2-16:1) in the cytoplasm. PI 3,5-P2 phosphatase (1-18:1, 2-16:1), cytoplasm (EC 3.1.3.-, 3.1.3.36), encoded by A0A1G4MHU3_LACFM or A0A1G4MFB9_LACFM.
- H2O + 1-phosphatidyl-1D-myo-inositol 3-phosphate (1-18:1, 2-16:1) => phosphate + 1-phosphatidyl-1D-myo-inositol (1-18:1, 2-16:1) in the cytoplasm. PI 3-P phosphatase (1-18:1, 2-16:1), cytoplasm (EC 3.1.3.-, 3.1.3.36, 3.1.3.64), encoded by A0A1G4MHU3_LACFM or A0A1G4MIP0_LACFM or A0A1G4MFB9_LACFM.
- H2O + 1-phosphatidyl-1D-myo-inositol 3,5-bisphosphate (1-16:0, 2-18:1) => phosphate + 1-phosphatidyl-1D-myo-inositol 3-phosphate (1-16:0, 2-18:1) in the cytoplasm. PI 3,5-P2 phosphatase (1-16:0, 2-18:1), cytoplasm (EC 3.1.3.-, 3.1.3.36), encoded by A0A1G4MHU3_LACFM or A0A1G4MFB9_LACFM.
- H2O + 1-phosphatidyl-1D-myo-inositol 3-phosphate (1-16:0, 2-18:1) => phosphate + 1-phosphatidyl-1D-myo-inositol (1-16:0, 2-18:1) in the cytoplasm. PI 3-P phosphatase (1-16:0, 2-18:1), cytoplasm (EC 3.1.3.-, 3.1.3.36, 3.1.3.64), encoded by A0A1G4MHU3_LACFM or A0A1G4MIP0_LACFM or A0A1G4MFB9_LACFM.
- H2O + 1-phosphatidyl-1D-myo-inositol 3,5-bisphosphate (1-16:1, 2-18:1) => phosphate + 1-phosphatidyl-1D-myo-inositol 3-phosphate (1-16:1, 2-18:1) in the cytoplasm. PI 3,5-P2 phosphatase (1-16:1, 2-18:1), cytoplasm (EC 3.1.3.-, 3.1.3.36), encoded by A0A1G4MHU3_LACFM or A0A1G4MFB9_LACFM.
- H2O + 1-phosphatidyl-1D-myo-inositol 3-phosphate (1-16:1, 2-18:1) => phosphate + 1-phosphatidyl-1D-myo-inositol (1-16:1, 2-18:1) in the cytoplasm. PI 3-P phosphatase (1-16:1, 2-18:1), cytoplasm (EC 3.1.3.-, 3.1.3.36, 3.1.3.64), encoded by A0A1G4MHU3_LACFM or A0A1G4MIP0_LACFM or A0A1G4MFB9_LACFM.
- H2O + 1-phosphatidyl-1D-myo-inositol 3,5-bisphosphate (1-18:0, 2-18:1) => phosphate + 1-phosphatidyl-1D-myo-inositol 3-phosphate (1-18:0, 2-18:1) in the cytoplasm. PI 3,5-P2 phosphatase (1-18:0, 2-18:1), cytoplasm (EC 3.1.3.-, 3.1.3.36), encoded by A0A1G4MHU3_LACFM or A0A1G4MFB9_LACFM.
- H2O + 1-phosphatidyl-1D-myo-inositol 3-phosphate (1-18:0, 2-18:1) => phosphate + 1-phosphatidyl-1D-myo-inositol (1-18:0, 2-18:1) in the cytoplasm. PI 3-P phosphatase (1-18:0, 2-18:1), cytoplasm (EC 3.1.3.-, 3.1.3.36, 3.1.3.64), encoded by A0A1G4MHU3_LACFM or A0A1G4MIP0_LACFM or A0A1G4MFB9_LACFM.
- H2O + 1-phosphatidyl-1D-myo-inositol 3,5-bisphosphate (1-18:1, 2-18:1) => phosphate + 1-phosphatidyl-1D-myo-inositol 3-phosphate (1-18:1, 2-18:1) in the cytoplasm. PI 3,5-P2 phosphatase (1-18:1, 2-18:1), cytoplasm (EC 3.1.3.-, 3.1.3.36), encoded by A0A1G4MHU3_LACFM or A0A1G4MFB9_LACFM.
- H2O + 1-phosphatidyl-1D-myo-inositol 3-phosphate (1-18:1, 2-18:1) => phosphate + 1-phosphatidyl-1D-myo-inositol (1-18:1, 2-18:1) in the cytoplasm. PI 3-P phosphatase (1-18:1, 2-18:1), cytoplasm (EC 3.1.3.-, 3.1.3.36, 3.1.3.64), encoded by A0A1G4MHU3_LACFM or A0A1G4MIP0_LACFM or A0A1G4MFB9_LACFM.
- H2O + 1-phosphatidyl-1D-myo-inositol 4,5-bisphosphate (1-16:0, 2-16:1) => phosphate + 1-phosphatidyl-1D-myo-inositol 4-phosphate (1-16:0, 2-16:1) in the cytoplasm. PI 4,5-P2 phosphatase (1-16:0, 2-16:1), cytoplasm (EC 3.1.3.-, 3.1.3.36), encoded by A0A1G4MHU3_LACFM or A0A1G4MFB9_LACFM.
- H2O + 1-phosphatidyl-1D-myo-inositol 4-phosphate (1-16:0, 2-16:1) => phosphate + 1-phosphatidyl-1D-myo-inositol (1-16:0, 2-16:1) in the cytoplasm. PI 4-P phosphatase (1-16:0, 2-16:1), cytoplasm (EC 3.1.3.-, 3.1.3.36), encoded by A0A1G4MHU3_LACFM or A0A1G4MFB9_LACFM.
- H2O + 1-phosphatidyl-1D-myo-inositol 4,5-bisphosphate (1-16:1, 2-16:1) => phosphate + 1-phosphatidyl-1D-myo-inositol 4-phosphate (1-16:1, 2-16:1) in the cytoplasm. PI 4,5-P2 phosphatase (1-16:1, 2-16:1), cytoplasm (EC 3.1.3.-, 3.1.3.36), encoded by A0A1G4MHU3_LACFM or A0A1G4MFB9_LACFM.
- H2O + 1-phosphatidyl-1D-myo-inositol 4-phosphate (1-16:1, 2-16:1) => phosphate + 1-phosphatidyl-1D-myo-inositol (1-16:1, 2-16:1) in the cytoplasm. PI 4-P phosphatase (1-16:1, 2-16:1), cytoplasm (EC 3.1.3.-, 3.1.3.36), encoded by A0A1G4MHU3_LACFM or A0A1G4MFB9_LACFM.
- H2O + 1-phosphatidyl-1D-myo-inositol 4,5-bisphosphate (1-18:0, 2-16:1) => phosphate + 1-phosphatidyl-1D-myo-inositol 4-phosphate (1-18:0, 2-16:1) in the cytoplasm. PI 4,5-P2 phosphatase (1-18:0, 2-16:1), cytoplasm (EC 3.1.3.-, 3.1.3.36), encoded by A0A1G4MHU3_LACFM or A0A1G4MFB9_LACFM.
- H2O + 1-phosphatidyl-1D-myo-inositol 4-phosphate (1-18:0, 2-16:1) => phosphate + 1-phosphatidyl-1D-myo-inositol (1-18:0, 2-16:1) in the cytoplasm. PI 4-P phosphatase (1-18:0, 2-16:1), cytoplasm (EC 3.1.3.-, 3.1.3.36), encoded by A0A1G4MHU3_LACFM or A0A1G4MFB9_LACFM.
- H2O + 1-phosphatidyl-1D-myo-inositol 4,5-bisphosphate (1-18:1, 2-16:1) => phosphate + 1-phosphatidyl-1D-myo-inositol 4-phosphate (1-18:1, 2-16:1) in the cytoplasm. PI 4,5-P2 phosphatase (1-18:1, 2-16:1), cytoplasm (EC 3.1.3.-, 3.1.3.36), encoded by A0A1G4MHU3_LACFM or A0A1G4MFB9_LACFM.
- H2O + 1-phosphatidyl-1D-myo-inositol 4-phosphate (1-18:1, 2-16:1) => phosphate + 1-phosphatidyl-1D-myo-inositol (1-18:1, 2-16:1) in the cytoplasm. PI 4-P phosphatase (1-18:1, 2-16:1), cytoplasm (EC 3.1.3.-, 3.1.3.36), encoded by A0A1G4MHU3_LACFM or A0A1G4MFB9_LACFM.
- H2O + 1-phosphatidyl-1D-myo-inositol 4,5-bisphosphate (1-16:0, 2-18:1) => phosphate + 1-phosphatidyl-1D-myo-inositol 4-phosphate (1-16:0, 2-18:1) in the cytoplasm. PI 4,5-P2 phosphatase (1-16:0, 2-18:1), cytoplasm (EC 3.1.3.-, 3.1.3.36), encoded by A0A1G4MHU3_LACFM or A0A1G4MFB9_LACFM.
- H2O + 1-phosphatidyl-1D-myo-inositol 4-phosphate (1-16:0, 2-18:1) => phosphate + 1-phosphatidyl-1D-myo-inositol (1-16:0, 2-18:1) in the cytoplasm. PI 4-P phosphatase (1-16:0, 2-18:1), cytoplasm (EC 3.1.3.-, 3.1.3.36), encoded by A0A1G4MHU3_LACFM or A0A1G4MFB9_LACFM.
- H2O + 1-phosphatidyl-1D-myo-inositol 4,5-bisphosphate (1-16:1, 2-18:1) => phosphate + 1-phosphatidyl-1D-myo-inositol 4-phosphate (1-16:1, 2-18:1) in the cytoplasm. PI 4,5-P2 phosphatase (1-16:1, 2-18:1), cytoplasm (EC 3.1.3.-, 3.1.3.36), encoded by A0A1G4MHU3_LACFM or A0A1G4MFB9_LACFM.
- H2O + 1-phosphatidyl-1D-myo-inositol 4-phosphate (1-16:1, 2-18:1) => phosphate + 1-phosphatidyl-1D-myo-inositol (1-16:1, 2-18:1) in the cytoplasm. PI 4-P phosphatase (1-16:1, 2-18:1), cytoplasm (EC 3.1.3.-, 3.1.3.36), encoded by A0A1G4MHU3_LACFM or A0A1G4MFB9_LACFM.
- H2O + 1-phosphatidyl-1D-myo-inositol 4,5-bisphosphate (1-18:0, 2-18:1) => phosphate + 1-phosphatidyl-1D-myo-inositol 4-phosphate (1-18:0, 2-18:1) in the cytoplasm. PI 4,5-P2 phosphatase (1-18:0, 2-18:1), cytoplasm (EC 3.1.3.-, 3.1.3.36), encoded by A0A1G4MHU3_LACFM or A0A1G4MFB9_LACFM.
- H2O + 1-phosphatidyl-1D-myo-inositol 4-phosphate (1-18:0, 2-18:1) => phosphate + 1-phosphatidyl-1D-myo-inositol (1-18:0, 2-18:1) in the cytoplasm. PI 4-P phosphatase (1-18:0, 2-18:1), cytoplasm (EC 3.1.3.-, 3.1.3.36), encoded by A0A1G4MHU3_LACFM or A0A1G4MFB9_LACFM.
- H2O + 1-phosphatidyl-1D-myo-inositol 4,5-bisphosphate (1-18:1, 2-18:1) => phosphate + 1-phosphatidyl-1D-myo-inositol 4-phosphate (1-18:1, 2-18:1) in the cytoplasm. PI 4,5-P2 phosphatase (1-18:1, 2-18:1), cytoplasm (EC 3.1.3.-, 3.1.3.36), encoded by A0A1G4MHU3_LACFM or A0A1G4MFB9_LACFM.
- H2O + 1-phosphatidyl-1D-myo-inositol 4-phosphate (1-18:1, 2-18:1) => phosphate + 1-phosphatidyl-1D-myo-inositol (1-18:1, 2-18:1) in the cytoplasm. PI 4-P phosphatase (1-18:1, 2-18:1), cytoplasm (EC 3.1.3.-, 3.1.3.36), encoded by A0A1G4MHU3_LACFM or A0A1G4MFB9_LACFM.
- H2O + 1-phosphatidyl-1D-myo-inositol 4,5-bisphosphate (1-16:0, 2-16:1) => phosphate + 1-phosphatidyl-1D-myo-inositol 4-phosphate (1-16:0, 2-16:1) in the endoplasmic reticulum membrane. PI 4,5-P2 phosphatase (1-16:0, 2-16:1), ER membrane (EC 3.1.3.36), encoded by A0A1G4MCG7_LACFM.
- H2O + 1-phosphatidyl-1D-myo-inositol 4-phosphate (1-16:0, 2-16:1) => phosphate + 1-phosphatidyl-1D-myo-inositol (1-16:0, 2-16:1) in the endoplasmic reticulum membrane. PI 4-P phosphatase (1-16:0, 2-16:1), ER membrane (EC 3.1.3.-), encoded by A0A1G4M785_LACFM.
- H2O + 1-phosphatidyl-1D-myo-inositol 4,5-bisphosphate (1-16:1, 2-16:1) => phosphate + 1-phosphatidyl-1D-myo-inositol 4-phosphate (1-16:1, 2-16:1) in the endoplasmic reticulum membrane. PI 4,5-P2 phosphatase (1-16:1, 2-16:1), ER membrane (EC 3.1.3.36), encoded by A0A1G4MCG7_LACFM.
- H2O + 1-phosphatidyl-1D-myo-inositol 4-phosphate (1-16:1, 2-16:1) => phosphate + 1-phosphatidyl-1D-myo-inositol (1-16:1, 2-16:1) in the endoplasmic reticulum membrane. PI 4-P phosphatase (1-16:1, 2-16:1), ER membrane (EC 3.1.3.-), encoded by A0A1G4M785_LACFM.
- H2O + 1-phosphatidyl-1D-myo-inositol 4,5-bisphosphate (1-18:0, 2-16:1) => phosphate + 1-phosphatidyl-1D-myo-inositol 4-phosphate (1-18:0, 2-16:1) in the endoplasmic reticulum membrane. PI 4,5-P2 phosphatase (1-18:0, 2-16:1), ER membrane (EC 3.1.3.36), encoded by A0A1G4MCG7_LACFM.
- H2O + 1-phosphatidyl-1D-myo-inositol 4-phosphate (1-18:0, 2-16:1) => phosphate + 1-phosphatidyl-1D-myo-inositol (1-18:0, 2-16:1) in the endoplasmic reticulum membrane. PI 4-P phosphatase (1-18:0, 2-16:1), ER membrane (EC 3.1.3.-), encoded by A0A1G4M785_LACFM.
- H2O + 1-phosphatidyl-1D-myo-inositol 4,5-bisphosphate (1-18:1, 2-16:1) => phosphate + 1-phosphatidyl-1D-myo-inositol 4-phosphate (1-18:1, 2-16:1) in the endoplasmic reticulum membrane. PI 4,5-P2 phosphatase (1-18:1, 2-16:1), ER membrane (EC 3.1.3.36), encoded by A0A1G4MCG7_LACFM.
- H2O + 1-phosphatidyl-1D-myo-inositol 4-phosphate (1-18:1, 2-16:1) => phosphate + 1-phosphatidyl-1D-myo-inositol (1-18:1, 2-16:1) in the endoplasmic reticulum membrane. PI 4-P phosphatase (1-18:1, 2-16:1), ER membrane (EC 3.1.3.-), encoded by A0A1G4M785_LACFM.
- H2O + 1-phosphatidyl-1D-myo-inositol 4,5-bisphosphate (1-16:0, 2-18:1) => phosphate + 1-phosphatidyl-1D-myo-inositol 4-phosphate (1-16:0, 2-18:1) in the endoplasmic reticulum membrane. PI 4,5-P2 phosphatase (1-16:0, 2-18:1), ER membrane (EC 3.1.3.36), encoded by A0A1G4MCG7_LACFM.
- H2O + 1-phosphatidyl-1D-myo-inositol 4-phosphate (1-16:0, 2-18:1) => phosphate + 1-phosphatidyl-1D-myo-inositol (1-16:0, 2-18:1) in the endoplasmic reticulum membrane. PI 4-P phosphatase (1-16:0, 2-18:1), ER membrane (EC 3.1.3.-), encoded by A0A1G4M785_LACFM.
- H2O + 1-phosphatidyl-1D-myo-inositol 4,5-bisphosphate (1-16:1, 2-18:1) => phosphate + 1-phosphatidyl-1D-myo-inositol 4-phosphate (1-16:1, 2-18:1) in the endoplasmic reticulum membrane. PI 4,5-P2 phosphatase (1-16:1, 2-18:1), ER membrane (EC 3.1.3.36), encoded by A0A1G4MCG7_LACFM.
- H2O + 1-phosphatidyl-1D-myo-inositol 4-phosphate (1-16:1, 2-18:1) => phosphate + 1-phosphatidyl-1D-myo-inositol (1-16:1, 2-18:1) in the endoplasmic reticulum membrane. PI 4-P phosphatase (1-16:1, 2-18:1), ER membrane (EC 3.1.3.-), encoded by A0A1G4M785_LACFM.
- H2O + 1-phosphatidyl-1D-myo-inositol 4,5-bisphosphate (1-18:0, 2-18:1) => phosphate + 1-phosphatidyl-1D-myo-inositol 4-phosphate (1-18:0, 2-18:1) in the endoplasmic reticulum membrane. PI 4,5-P2 phosphatase (1-18:0, 2-18:1), ER membrane (EC 3.1.3.36), encoded by A0A1G4MCG7_LACFM.
- H2O + 1-phosphatidyl-1D-myo-inositol 4-phosphate (1-18:0, 2-18:1) => phosphate + 1-phosphatidyl-1D-myo-inositol (1-18:0, 2-18:1) in the endoplasmic reticulum membrane. PI 4-P phosphatase (1-18:0, 2-18:1), ER membrane (EC 3.1.3.-), encoded by A0A1G4M785_LACFM.
- H2O + 1-phosphatidyl-1D-myo-inositol 4,5-bisphosphate (1-18:1, 2-18:1) => phosphate + 1-phosphatidyl-1D-myo-inositol 4-phosphate (1-18:1, 2-18:1) in the endoplasmic reticulum membrane. PI 4,5-P2 phosphatase (1-18:1, 2-18:1), ER membrane (EC 3.1.3.36), encoded by A0A1G4MCG7_LACFM.
- H2O + 1-phosphatidyl-1D-myo-inositol 4-phosphate (1-18:1, 2-18:1) => phosphate + 1-phosphatidyl-1D-myo-inositol (1-18:1, 2-18:1) in the endoplasmic reticulum membrane. PI 4-P phosphatase (1-18:1, 2-18:1), ER membrane (EC 3.1.3.-), encoded by A0A1G4M785_LACFM.
- ATP [nucleus] + H+ [nucleus] + myo-inositol 1,3,4,5,6-pentakisphosphate [nucleus] + 0.00037844 prot_A0A1G4MFR7 [cytoplasm] => ADP [nucleus] + myo-inositol hexakisphosphate [nucleus]. inositol-1,3,4,5,6-pentakisphosphate 2-kinase (No1), encoded by A0A1G4MFR7_LACFM.
- 1D-myo-inositol 1-phosphate + H2O => pmet_r_0757 in the cytoplasm. myo-inositol 1-phosphatase (arm), encoded by A0A1G4M6M0_LACFM or A0A1G4M6Q3_LACFM.
- pmet_r_0757 + 0.0005787 prot_A0A1G4M6M0 => myo-inositol + phosphate in the cytoplasm. myo-inositol 1-phosphatase (No1), encoded by A0A1G4M6M0_LACFM.
- pmet_r_0757 + 0.0005787 prot_A0A1G4M6Q3 => myo-inositol + phosphate in the cytoplasm. myo-inositol 1-phosphatase (No2), encoded by A0A1G4M6Q3_LACFM.
- CDP-diacylglycerol (1-16:0, 2-16:1) [endoplasmic reticulum membrane] + myo-inositol [endoplasmic reticulum membrane] + 0.00061275 prot_A0A1G4MBA6 [cytoplasm] => H+ [endoplasmic reticulum membrane] + CMP [endoplasmic reticulum membrane] + 1-phosphatidyl-1D-myo-inositol (1-16:0, 2-16:1) [endoplasmic reticulum membrane]. PI synthase (1-16:0, 2-16:1), ER membrane (No1), encoded by A0A1G4MBA6_LACFM.
- CDP-diacylglycerol (1-16:1, 2-16:1) [endoplasmic reticulum membrane] + myo-inositol [endoplasmic reticulum membrane] + 0.00061275 prot_A0A1G4MBA6 [cytoplasm] => H+ [endoplasmic reticulum membrane] + CMP [endoplasmic reticulum membrane] + 1-phosphatidyl-1D-myo-inositol (1-16:1, 2-16:1) [endoplasmic reticulum membrane]. PI synthase (1-16:1, 2-16:1), ER membrane (No1), encoded by A0A1G4MBA6_LACFM.
- CDP-diacylglycerol (1-18:0, 2-16:1) [endoplasmic reticulum membrane] + myo-inositol [endoplasmic reticulum membrane] + 0.00061275 prot_A0A1G4MBA6 [cytoplasm] => H+ [endoplasmic reticulum membrane] + CMP [endoplasmic reticulum membrane] + 1-phosphatidyl-1D-myo-inositol (1-18:0, 2-16:1) [endoplasmic reticulum membrane]. PI synthase (1-18:0, 2-16:1), ER membrane (No1), encoded by A0A1G4MBA6_LACFM.
- CDP-diacylglycerol (1-18:1, 2-16:1) [endoplasmic reticulum membrane] + myo-inositol [endoplasmic reticulum membrane] + 0.00061275 prot_A0A1G4MBA6 [cytoplasm] => H+ [endoplasmic reticulum membrane] + CMP [endoplasmic reticulum membrane] + 1-phosphatidyl-1D-myo-inositol (1-18:1, 2-16:1) [endoplasmic reticulum membrane]. PI synthase (1-18:1, 2-16:1), ER membrane (No1), encoded by A0A1G4MBA6_LACFM.
- CDP-diacylglycerol (1-16:0, 2-18:1) [endoplasmic reticulum membrane] + myo-inositol [endoplasmic reticulum membrane] + 0.00061275 prot_A0A1G4MBA6 [cytoplasm] => H+ [endoplasmic reticulum membrane] + CMP [endoplasmic reticulum membrane] + 1-phosphatidyl-1D-myo-inositol (1-16:0, 2-18:1) [endoplasmic reticulum membrane]. PI synthase (1-16:0, 2-18:1), ER membrane (No1), encoded by A0A1G4MBA6_LACFM.
- CDP-diacylglycerol (1-16:1, 2-18:1) [endoplasmic reticulum membrane] + myo-inositol [endoplasmic reticulum membrane] + 0.00061275 prot_A0A1G4MBA6 [cytoplasm] => H+ [endoplasmic reticulum membrane] + CMP [endoplasmic reticulum membrane] + 1-phosphatidyl-1D-myo-inositol (1-16:1, 2-18:1) [endoplasmic reticulum membrane]. PI synthase (1-16:1, 2-18:1), ER membrane (No1), encoded by A0A1G4MBA6_LACFM.
- CDP-diacylglycerol (1-18:0, 2-18:1) [endoplasmic reticulum membrane] + myo-inositol [endoplasmic reticulum membrane] + 0.00061275 prot_A0A1G4MBA6 [cytoplasm] => H+ [endoplasmic reticulum membrane] + CMP [endoplasmic reticulum membrane] + 1-phosphatidyl-1D-myo-inositol (1-18:0, 2-18:1) [endoplasmic reticulum membrane]. PI synthase (1-18:0, 2-18:1), ER membrane (No1), encoded by A0A1G4MBA6_LACFM.
- CDP-diacylglycerol (1-18:1, 2-18:1) [endoplasmic reticulum membrane] + myo-inositol [endoplasmic reticulum membrane] + 0.00061275 prot_A0A1G4MBA6 [cytoplasm] => H+ [endoplasmic reticulum membrane] + CMP [endoplasmic reticulum membrane] + 1-phosphatidyl-1D-myo-inositol (1-18:1, 2-18:1) [endoplasmic reticulum membrane]. PI synthase (1-18:1, 2-18:1), ER membrane (No1), encoded by A0A1G4MBA6_LACFM.
- 1-phosphatidyl-1D-myo-inositol (1-16:0, 2-16:1) [vacuolar membrane] + ATP [vacuolar membrane] + 0.00035088 prot_A0A1G4MIP2 [cytoplasm] + 0.00035088 prot_A0A1G4MJR0 [cytoplasm] => H+ [vacuolar membrane] + ADP [vacuolar membrane] + 1-phosphatidyl-1D-myo-inositol 3-phosphate (1-16:0, 2-16:1) [vacuolar membrane]. phosphatidylinositol 3-kinase (1-16:0, 2-16:1), vacuolar membrane (No1), encoded by A0A1G4MIP2_LACFM and A0A1G4MJR0_LACFM.
- ATP + 1-phosphatidyl-1D-myo-inositol 3-phosphate (1-16:0, 2-16:1) => H+ + ADP + 1-phosphatidyl-1D-myo-inositol 3,5-bisphosphate (1-16:0, 2-16:1) in the vacuolar membrane. PI 3-P 5-kinase (1-16:0, 2-16:1), vacuolar membrane (EC 2.7.1.150), encoded by A0A1G4MFB1_LACFM.
- ATP [vacuolar membrane] + 1-phosphatidyl-1D-myo-inositol (1-16:1, 2-16:1) [vacuolar membrane] + 0.00035088 prot_A0A1G4MIP2 [cytoplasm] + 0.00035088 prot_A0A1G4MJR0 [cytoplasm] => H+ [vacuolar membrane] + ADP [vacuolar membrane] + 1-phosphatidyl-1D-myo-inositol 3-phosphate (1-16:1, 2-16:1) [vacuolar membrane]. phosphatidylinositol 3-kinase (1-16:1, 2-16:1), vacuolar membrane (No1), encoded by A0A1G4MIP2_LACFM and A0A1G4MJR0_LACFM.
- ATP + 1-phosphatidyl-1D-myo-inositol 3-phosphate (1-16:1, 2-16:1) => H+ + ADP + 1-phosphatidyl-1D-myo-inositol 3,5-bisphosphate (1-16:1, 2-16:1) in the vacuolar membrane. PI 3-P 5-kinase (1-16:1, 2-16:1), vacuolar membrane (EC 2.7.1.150), encoded by A0A1G4MFB1_LACFM.
- ATP [vacuolar membrane] + 1-phosphatidyl-1D-myo-inositol (1-18:0, 2-16:1) [vacuolar membrane] + 0.00035088 prot_A0A1G4MIP2 [cytoplasm] + 0.00035088 prot_A0A1G4MJR0 [cytoplasm] => H+ [vacuolar membrane] + ADP [vacuolar membrane] + 1-phosphatidyl-1D-myo-inositol 3-phosphate (1-18:0, 2-16:1) [vacuolar membrane]. phosphatidylinositol 3-kinase (1-18:0, 2-16:1), vacuolar membrane (No1), encoded by A0A1G4MIP2_LACFM and A0A1G4MJR0_LACFM.
- ATP + 1-phosphatidyl-1D-myo-inositol 3-phosphate (1-18:0, 2-16:1) => H+ + ADP + 1-phosphatidyl-1D-myo-inositol 3,5-bisphosphate (1-18:0, 2-16:1) in the vacuolar membrane. PI 3-P 5-kinase (1-18:0, 2-16:1), vacuolar membrane (EC 2.7.1.150), encoded by A0A1G4MFB1_LACFM.
- ATP [vacuolar membrane] + 1-phosphatidyl-1D-myo-inositol (1-18:1, 2-16:1) [vacuolar membrane] + 0.00035088 prot_A0A1G4MIP2 [cytoplasm] + 0.00035088 prot_A0A1G4MJR0 [cytoplasm] => H+ [vacuolar membrane] + ADP [vacuolar membrane] + 1-phosphatidyl-1D-myo-inositol 3-phosphate (1-18:1, 2-16:1) [vacuolar membrane]. phosphatidylinositol 3-kinase (1-18:1, 2-16:1), vacuolar membrane (No1), encoded by A0A1G4MIP2_LACFM and A0A1G4MJR0_LACFM.
- ATP + 1-phosphatidyl-1D-myo-inositol 3-phosphate (1-18:1, 2-16:1) => H+ + ADP + 1-phosphatidyl-1D-myo-inositol 3,5-bisphosphate (1-18:1, 2-16:1) in the vacuolar membrane. PI 3-P 5-kinase (1-18:1, 2-16:1), vacuolar membrane (EC 2.7.1.150), encoded by A0A1G4MFB1_LACFM.
- ATP [vacuolar membrane] + 1-phosphatidyl-1D-myo-inositol (1-16:0, 2-18:1) [vacuolar membrane] + 0.00035088 prot_A0A1G4MIP2 [cytoplasm] + 0.00035088 prot_A0A1G4MJR0 [cytoplasm] => H+ [vacuolar membrane] + ADP [vacuolar membrane] + 1-phosphatidyl-1D-myo-inositol 3-phosphate (1-16:0, 2-18:1) [vacuolar membrane]. phosphatidylinositol 3-kinase (1-16:0, 2-18:1), vacuolar membrane (No1), encoded by A0A1G4MIP2_LACFM and A0A1G4MJR0_LACFM.
- ATP + 1-phosphatidyl-1D-myo-inositol 3-phosphate (1-16:0, 2-18:1) => H+ + ADP + 1-phosphatidyl-1D-myo-inositol 3,5-bisphosphate (1-16:0, 2-18:1) in the vacuolar membrane. PI 3-P 5-kinase (1-16:0, 2-18:1), vacuolar membrane (EC 2.7.1.150), encoded by A0A1G4MFB1_LACFM.
- ATP [vacuolar membrane] + 1-phosphatidyl-1D-myo-inositol (1-16:1, 2-18:1) [vacuolar membrane] + 0.00035088 prot_A0A1G4MIP2 [cytoplasm] + 0.00035088 prot_A0A1G4MJR0 [cytoplasm] => H+ [vacuolar membrane] + ADP [vacuolar membrane] + 1-phosphatidyl-1D-myo-inositol 3-phosphate (1-16:1, 2-18:1) [vacuolar membrane]. phosphatidylinositol 3-kinase (1-16:1, 2-18:1), vacuolar membrane (No1), encoded by A0A1G4MIP2_LACFM and A0A1G4MJR0_LACFM.
- ATP + 1-phosphatidyl-1D-myo-inositol 3-phosphate (1-16:1, 2-18:1) => H+ + ADP + 1-phosphatidyl-1D-myo-inositol 3,5-bisphosphate (1-16:1, 2-18:1) in the vacuolar membrane. PI 3-P 5-kinase (1-16:1, 2-18:1), vacuolar membrane (EC 2.7.1.150), encoded by A0A1G4MFB1_LACFM.
- ATP [vacuolar membrane] + 1-phosphatidyl-1D-myo-inositol (1-18:0, 2-18:1) [vacuolar membrane] + 0.00035088 prot_A0A1G4MIP2 [cytoplasm] + 0.00035088 prot_A0A1G4MJR0 [cytoplasm] => H+ [vacuolar membrane] + ADP [vacuolar membrane] + 1-phosphatidyl-1D-myo-inositol 3-phosphate (1-18:0, 2-18:1) [vacuolar membrane]. phosphatidylinositol 3-kinase (1-18:0, 2-18:1), vacuolar membrane (No1), encoded by A0A1G4MIP2_LACFM and A0A1G4MJR0_LACFM.
- ATP + 1-phosphatidyl-1D-myo-inositol 3-phosphate (1-18:0, 2-18:1) => H+ + ADP + 1-phosphatidyl-1D-myo-inositol 3,5-bisphosphate (1-18:0, 2-18:1) in the vacuolar membrane. PI 3-P 5-kinase (1-18:0, 2-18:1), vacuolar membrane (EC 2.7.1.150), encoded by A0A1G4MFB1_LACFM.
- ATP [vacuolar membrane] + 1-phosphatidyl-1D-myo-inositol (1-18:1, 2-18:1) [vacuolar membrane] + 0.00035088 prot_A0A1G4MIP2 [cytoplasm] + 0.00035088 prot_A0A1G4MJR0 [cytoplasm] => H+ [vacuolar membrane] + ADP [vacuolar membrane] + 1-phosphatidyl-1D-myo-inositol 3-phosphate (1-18:1, 2-18:1) [vacuolar membrane]. phosphatidylinositol 3-kinase (1-18:1, 2-18:1), vacuolar membrane (No1), encoded by A0A1G4MIP2_LACFM and A0A1G4MJR0_LACFM.
- ATP + 1-phosphatidyl-1D-myo-inositol 3-phosphate (1-18:1, 2-18:1) => H+ + ADP + 1-phosphatidyl-1D-myo-inositol 3,5-bisphosphate (1-18:1, 2-18:1) in the vacuolar membrane. PI 3-P 5-kinase (1-18:1, 2-18:1), vacuolar membrane (EC 2.7.1.150), encoded by A0A1G4MFB1_LACFM.
- H2O + 1-phosphatidyl-1D-myo-inositol 4,5-bisphosphate (1-16:0, 2-16:1) + 3.2023e-07 prot_A0A1G4MC81 => H+ + diglyceride (1-16:0, 2-16:1) + 1D-myo-inositol 1,4,5-trisphosphate in the cytoplasm. PI 4,5-P2 phospholipase C (1-16:0, 2-16:1), cytoplasm (No1), encoded by A0A1G4MC81_LACFM.
- H2O + 1-phosphatidyl-1D-myo-inositol 4,5-bisphosphate (1-16:1, 2-16:1) + 3.2023e-07 prot_A0A1G4MC81 => H+ + 1D-myo-inositol 1,4,5-trisphosphate + diglyceride (1-16:1, 2-16:1) in the cytoplasm. PI 4,5-P2 phospholipase C (1-16:1, 2-16:1), cytoplasm (No1), encoded by A0A1G4MC81_LACFM.
- H2O + 1-phosphatidyl-1D-myo-inositol 4,5-bisphosphate (1-18:0, 2-16:1) + 3.2023e-07 prot_A0A1G4MC81 => H+ + 1D-myo-inositol 1,4,5-trisphosphate + diglyceride (1-18:0, 2-16:1) in the cytoplasm. PI 4,5-P2 phospholipase C (1-18:0, 2-16:1), cytoplasm (No1), encoded by A0A1G4MC81_LACFM.
- H2O + 1-phosphatidyl-1D-myo-inositol 4,5-bisphosphate (1-18:1, 2-16:1) + 3.2023e-07 prot_A0A1G4MC81 => H+ + 1D-myo-inositol 1,4,5-trisphosphate + diglyceride (1-18:1, 2-16:1) in the cytoplasm. PI 4,5-P2 phospholipase C (1-18:1, 2-16:1), cytoplasm (No1), encoded by A0A1G4MC81_LACFM.
- H2O + 1-phosphatidyl-1D-myo-inositol 4,5-bisphosphate (1-16:0, 2-18:1) + 3.2023e-07 prot_A0A1G4MC81 => H+ + 1D-myo-inositol 1,4,5-trisphosphate + diglyceride (1-16:0, 2-18:1) in the cytoplasm. PI 4,5-P2 phospholipase C (1-16:0, 2-18:1), cytoplasm (No1), encoded by A0A1G4MC81_LACFM.
- H2O + 1-phosphatidyl-1D-myo-inositol 4,5-bisphosphate (1-16:1, 2-18:1) + 3.2023e-07 prot_A0A1G4MC81 => H+ + 1D-myo-inositol 1,4,5-trisphosphate + diglyceride (1-16:1, 2-18:1) in the cytoplasm. PI 4,5-P2 phospholipase C (1-16:1, 2-18:1), cytoplasm (No1), encoded by A0A1G4MC81_LACFM.
- H2O + 1-phosphatidyl-1D-myo-inositol 4,5-bisphosphate (1-18:0, 2-18:1) + 3.2023e-07 prot_A0A1G4MC81 => H+ + 1D-myo-inositol 1,4,5-trisphosphate + diglyceride (1-18:0, 2-18:1) in the cytoplasm. PI 4,5-P2 phospholipase C (1-18:0, 2-18:1), cytoplasm (No1), encoded by A0A1G4MC81_LACFM.
- H2O + 1-phosphatidyl-1D-myo-inositol 4,5-bisphosphate (1-18:1, 2-18:1) + 3.2023e-07 prot_A0A1G4MC81 => H+ + 1D-myo-inositol 1,4,5-trisphosphate + diglyceride (1-18:1, 2-18:1) in the cytoplasm. PI 4,5-P2 phospholipase C (1-18:1, 2-18:1), cytoplasm (No1), encoded by A0A1G4MC81_LACFM.
- dihydroxyacetone phosphate + 5.5556e-07 prot_A0A1G4MCS9 => glyceraldehyde 3-phosphate in the cytoplasm. triose-phosphate isomerase (No1), encoded by A0A1G4MCS9_LACFM.
- glyceraldehyde 3-phosphate + 1.6633e-08 prot_A0A1G4MCS9 => dihydroxyacetone phosphate in the cytoplasm. triose-phosphate isomerase (reversible) (No1), encoded by A0A1G4MCS9_LACFM.